superpathway of guanosine nucleotides de novo biosynthesis I

Organism: Dianthus caryophyllus
Source: CarnationCyc enzyme list, placed on PMN pathways by enzyme name (computationally predicted pathway/genome database)

Identifier: PWY-7228
Pathway class: Purine Nucleotide De Novo Biosynthesis
Sub-pathways: guanosine deoxyribonucleotides de novo biosynthesis I; guanosine ribonucleotides de novo biosynthesis
Linked pathways: IMP -> Inosine-5'-phosphate Biosynthesis
Evidence in the reference record: computational

Steps:
[guanosine ribonucleotides de novo biosynthesis]
1. IMP + H2O + NAD+ <=> XMP + NADH + H+ (EC 1.1.1.205; IMP-DEHYDROG-RXN)
   enzyme: inosine 5'-monophosphate dehydrogenase, encoded by DCA39937, DCA32880
2. XMP + H2O + L-glutamine + ATP => 2 H+ + L-glutamate + GMP + diphosphate + AMP (EC 6.3.5.2; GMP-SYN-GLUT-RXN)
   enzyme: xanthosine-5'-phosphate:L-glutamine amido-ligase (AMP-forming), encoded by DCA31715, DCA8570
3. ATP + GMP <=> ADP + GDP (EC 2.7.4.8; GUANYL-KIN-RXN)
   enzyme: guanylate kinase, encoded by DCA8082, DCA32566, DCA48219
4. ATP + GDP => ADP + GTP (EC 2.7.4.6; GDPKIN-RXN)
   no enzyme is linked to this step in the database
[guanosine deoxyribonucleotides de novo biosynthesis I]
5. GDP + a reduced thioredoxin => dGDP + an oxidized thioredoxin + H2O (EC 1.17.4.1; GDPREDUCT-RXN)
   enzyme: ribonucleoside-diphosphate reductase, encoded by DCA17456, DCA38661, DCA56564
6. ATP + dGDP => ADP + dGTP (EC 2.7.4.6; DGDPKIN-RXN)
   no enzyme is linked to this step in the database

Genes (10): DCA39937, DCA32880, DCA31715, DCA8570, DCA8082, DCA32566, DCA48219, DCA17456, DCA38661, DCA56564
